Thiamine metabolism - Macrococcoides canis
KEGG pathway mcak00730
Organism: Macrococcoides canis (Prokaryotes > Bacteria > Bacilli > Macrococcoides)
The steps and any description are KEGG's general ones. This genome's genes are matched to them by orthology.
Class: Metabolism > Metabolism of cofactors and vitamins

## Thiamine salvage pathway, HMP/HET => TMP (module M00899, complete in this genome)
1. 5-(2-Hydroxyethyl)-4-methylthiazole => 4-Methyl-5-(2-phosphooxyethyl)thiazole. ATP + 5-(2-Hydroxyethyl)-4-methylthiazole <=> ADP + 4-Methyl-5-(2-phosphooxyethyl)thiazole (R04448, EC 2.7.1.50). Catalysed by hydroxyethylthiazole kinase: thiM (MCCS_22580).
2. New starting compound: 4-Amino-5-hydroxymethyl-2-methylpyrimidine => 4-Amino-2-methyl-5-(phosphooxymethyl)pyrimidine. ATP + 4-Amino-5-hydroxymethyl-2-methylpyrimidine <=> ADP + 4-Amino-2-methyl-5-(phosphooxymethyl)pyrimidine (R03471, EC 2.7.1.49). Catalysed by hydroxymethylpyrimidine/phosphomethylpyrimidine kinase: thiD (MCCS_22590).
3. 4-Amino-2-methyl-5-(phosphooxymethyl)pyrimidine => 4-Amino-5-hydroxymethyl-2-methylpyrimidine diphosphate. ATP + 4-Amino-2-methyl-5-(phosphooxymethyl)pyrimidine <=> ADP + 4-Amino-5-hydroxymethyl-2-methylpyrimidine diphosphate (R04509, EC 2.7.4.7). Catalysed by hydroxymethylpyrimidine/phosphomethylpyrimidine kinase: thiD.
4. 4-Amino-5-hydroxymethyl-2-methylpyrimidine diphosphate + 4-Methyl-5-(2-phosphooxyethyl)thiazole => Thiamin monophosphate. 4-Amino-5-hydroxymethyl-2-methylpyrimidine diphosphate + 4-Methyl-5-(2-phosphooxyethyl)thiazole <=> Diphosphate + Thiamin monophosphate (R03223, EC 2.5.1.3). Catalysed by thiamine-phosphate pyrophosphorylase: thiE (MCCS_22570).

## Thiamine biosynthesis, prokaryotes, AIR (+ DXP/glycine) => TMP/TPP (module M00895, partly present)
1. Sulfur-carrier protein => Adenylyl-[sulfur-carrier protein]. Sulfur-carrier protein + ATP <=> Adenylyl-[sulfur-carrier protein] + Diphosphate (R07459, EC 2.7.7.73). Catalysed by sulfur carrier protein ThiS adenylyltransferase: moeB_1 (MCCS_02240).
2. Adenylyl-[sulfur-carrier protein] => Thiocarboxy-[sulfur-carrier protein]. [Enzyme]-S-sulfanylcysteine + Adenylyl-[sulfur-carrier protein] + Reduced acceptor <=> AMP + Thiocarboxy-[sulfur-carrier protein] + [Enzyme]-cysteine + Acceptor (R07461, EC 2.8.1.4). Catalysed by tRNA uracil 4-sulfurtransferase: thiI (MCCS_18010).
3. New starting compound: Glycine => Iminoglycine. Glycine + Oxygen <=> Iminoglycine + Hydrogen peroxide (R07463, EC 1.4.3.19). Catalysed by glycine oxidase: thiO (MCCS_02270).
4. 1-Deoxy-D-xylulose 5-phosphate + Iminoglycine + Thiocarboxy-[sulfur-carrier protein] => 2-[(2R,5Z)-2-Carboxy-4-methylthiazol-5(2H)-ylidene]ethyl phosphate. 1-Deoxy-D-xylulose 5-phosphate + Iminoglycine + Thiocarboxy-[sulfur-carrier protein] <=> 2-[(2R,5Z)-2-Carboxy-4-methylthiazol-5(2H)-ylidene]ethyl phosphate + Sulfur-carrier protein + 2 H2O (R10247, EC 2.8.1.10). Catalysed by thiazole synthase: thiG (MCCS_02250).
5. 2-[(2R,5Z)-2-Carboxy-4-methylthiazol-5(2H)-ylidene]ethyl phosphate <=> 2-(2-Carboxy-4-methylthiazol-5-yl)ethyl phosphate (R09977, EC 5.3.99.10). Catalysed by thiazole tautomerase (transcriptional regulator TenI): tenI (MCCS_02280).
6. New starting compound: Aminoimidazole ribotide => 4-Amino-2-methyl-5-(phosphooxymethyl)pyrimidine. Aminoimidazole ribotide + S-Adenosyl-L-methionine <=> 4-Amino-2-methyl-5-(phosphooxymethyl)pyrimidine + 5'-Deoxyadenosine + L-Methionine + Formate + CO (R03472, EC 4.1.99.17). Catalysed by phosphomethylpyrimidine synthase: thiC (MCCS_04610).
7. 4-Amino-2-methyl-5-(phosphooxymethyl)pyrimidine => 4-Amino-5-hydroxymethyl-2-methylpyrimidine diphosphate. Reaction R04509 (thiD), as in step 3 of module M00899.
8. 4-Amino-5-hydroxymethyl-2-methylpyrimidine diphosphate + 2-(2-Carboxy-4-methylthiazol-5-yl)ethyl phosphate => Thiamin monophosphate. 4-Amino-5-hydroxymethyl-2-methylpyrimidine diphosphate + 2-(2-Carboxy-4-methylthiazol-5-yl)ethyl phosphate <=> Thiamin monophosphate + Diphosphate + CO2 (R10712, EC 2.5.1.3). Catalysed by thiamine-phosphate pyrophosphorylase: thiE.
9. Thiamin monophosphate => Thiamin diphosphate. Reaction R00617. No gene is listed for this step.

## Further reactions
- Thiamin monophosphate => Thiamine. Thiamin monophosphate + H2O <=> Thiamine + Orthophosphate (R02135, EC 3.1.3.1, 3.1.3.100). Catalysed by alkaline phosphatase: phoB (MCCS_10180); ribosome biogenesis GTPase / thiamine phosphate phosphatase: rsgA (MCCS_10410).
- Thiamine => Thiamin diphosphate. ATP + Thiamine <=> AMP + Thiamin diphosphate (R00619, EC 2.7.6.2). Catalysed by thiamine pyrophosphokinase: thiN (MCCS_10430).
- Thiamin diphosphate => Thiamin monophosphate. Thiamin diphosphate + H2O <=> Thiamin monophosphate + Orthophosphate (R00615, EC 3.6.1.-). Catalysed by ribosome biogenesis GTPase / thiamine phosphate phosphatase: rsgA.
- Thiamin diphosphate => Thiamin triphosphate. Thiamin diphosphate + ADP <=> Thiamin triphosphate + AMP (R11319, EC 2.7.4.3). Catalysed by adenylate kinase: adk (MCCS_03410).
- Thiamine => 4-Amino-5-hydroxymethyl-2-methylpyrimidine + 5-(2-Hydroxyethyl)-4-methylthiazole. Thiamine + H2O <=> 4-Amino-5-hydroxymethyl-2-methylpyrimidine + 5-(2-Hydroxyethyl)-4-methylthiazole + H+ (R02133, EC 3.5.99.2). Catalysed by thiaminase (transcriptional activator TenA): tenA (MCCS_22600).
- 4-Amino-5-aminomethyl-2-methylpyrimidine => 4-Amino-5-hydroxymethyl-2-methylpyrimidine. 4-Amino-5-aminomethyl-2-methylpyrimidine + H2O <=> 4-Amino-5-hydroxymethyl-2-methylpyrimidine + Ammonia (R09993, EC 3.5.99.2). Catalysed by thiaminase (transcriptional activator TenA): tenA.
- D-Glyceraldehyde 3-phosphate + Pyruvate => 1-Deoxy-D-xylulose 5-phosphate. Pyruvate + D-Glyceraldehyde 3-phosphate <=> 1-Deoxy-D-xylulose 5-phosphate + CO2 (R05636, EC 2.2.1.7). Catalysed by 1-deoxy-D-xylulose-5-phosphate synthase: dxs (MCCS_13590).
- [Enzyme]-cysteine + L-Cysteine => [Enzyme]-S-sulfanylcysteine. [Enzyme]-cysteine + L-Cysteine <=> [Enzyme]-S-sulfanylcysteine + L-Alanine (R07460, EC 2.8.1.7). Catalysed by cysteine desulfurase: iscS_1 (MCCS_15970), nifS (MCCS_04550), iscS_2 (MCCS_18020).

## Modules complete in this genome
- Thiamine salvage pathway, HMP/HET => TMP (M00899)
